Glycine, serine, alanine, and threonine metabolism in Vibrio furnissii CIP 102972
Subsystem of AGORA2 Vibrio furnissii CIP 102972, a genome-scale metabolic model of Vibrio furnissii CIP 102972, version 2.01. It holds 26 reactions and 60 genes.

reaction | equation | compartment | EC | gene rule | PMID
ALSPT: O3-acetyl-L-serine:pyrazole 1-(2-amino-2-carboxyethyl)transferase | O-Acetyl-L-serine + Pyrazole <=> Acetate + beta-Pyrazol-1-ylalanine + proton | cytosol | - | kdsA | -
ASPKi: aspartate kinase, irreversible | L-aspartate + ATP => 4-Phospho-L-aspartate + ADP | cytosol | - | (VFA_RS19205 or VFA_RS01070 or VFA_RS00400 or VFA_RS01255) or (argB or VFA_RS19395) | -
ASAD: aspartate-semialdehyde dehydrogenase | L-Aspartate 4-semialdehyde + Nicotinamide adenine dinucleotide phosphate + hydrogenphosphate <=> 4-Phospho-L-aspartate + proton + Nicotinamide adenine dinucleotide phosphate - reduced | cytosol | 1.2.1.11 | (asd or VFA_RS02990 or FIU11_RS13780 or VFA_RS01480) or (asd or VFA_RS02990 or FIU11_RS13780 or VFA_RS01480) | -
CHOLD: choline dehydrogenase | Choline + Nicotinamide adenine dinucleotide => betaine aldehyde + proton + Nicotinamide adenine dinucleotide - reduced | cytosol | 1.1.1.-, 1.1.1.1 | (betA or VFA_RS02045) or (FIU11_RS08430 or VFA_RS17395 or VFA_RS01495 or VFA_RS15800 or VFA_RS15625 or yiaY or FIU11_RS16345 or FIU11_RS22205) | -
BETALDHx: betaine-aldehyde dehydrogenase | betaine aldehyde + Water + Nicotinamide adenine dinucleotide => glycine betaine + 2 proton + Nicotinamide adenine dinucleotide - reduced | cytosol | 1.2.1.8 | VFA_RS02050 | -
BETALDHy: betaine-aldehyde dehydrogenase | betaine aldehyde + Water + Nicotinamide adenine dinucleotide phosphate => glycine betaine + 2 proton + Nicotinamide adenine dinucleotide phosphate - reduced | cytosol | 1.2.1.8 | VFA_RS02050 | -
HSDx: homoserine dehydrogenase (NADH) | L-homoserine + Nicotinamide adenine dinucleotide <=> L-Aspartate 4-semialdehyde + proton + Nicotinamide adenine dinucleotide - reduced | cytosol | 1.1.1.3 | (VFA_RS19205 or VFA_RS01255) or (VFA_RS01255 or VFA_RS19205) | -
HSDy: homoserine dehydrogenase (NADPH) | L-homoserine + Nicotinamide adenine dinucleotide phosphate <=> L-Aspartate 4-semialdehyde + proton + Nicotinamide adenine dinucleotide phosphate - reduced | cytosol | 1.1.1.3 | (VFA_RS01255 or VFA_RS19205) or (VFA_RS01255 or VFA_RS19205) | -
HSK: homoserine kinase | ATP + L-homoserine => ADP + proton + O-phosphonato-L-homoserine(2-) | cytosol | 2.7.1.39 | VFA_RS01260 or thrB | -
THRS: Threonine Synthase | Water + O-phosphonato-L-homoserine(2-) => hydrogenphosphate + L-threonine | cytosol | 4.2.3.1 | VFA_RS01265 or thrC | -
THRAi: Threonine aldolase | L-threonine => Acetaldehyde + Glycine | cytosol | - | VFA_RS12775 or VFA_RS15510 | -
GCCa: glycine-cleavage complex | Glycine + proton + Lipoylprotein => S-Aminomethyldihydrolipoylprotein + Carbon dioxide | cytosol | 1.4.4.2 | VFA_RS15330 | -
GCCb: glycine cleavage complex | S-Aminomethyldihydrolipoylprotein + 5,6,7,8-Tetrahydrofolate => Dihydrolipolprotein + 5,10-Methylenetetrahydrofolate + Ammonium | cytosol | 2.1.2.10 | (VFA_RS15350 and VFA_RS15335) or (FIU11_RS09275 or VFA_RS03645 or purN) | -
GCCc: glycine-cleavage complex | Dihydrolipolprotein + Nicotinamide adenine dinucleotide => proton + Lipoylprotein + Nicotinamide adenine dinucleotide - reduced | cytosol | 1.8.1.4 | FIU11_RS11730 or (VFA_RS15330 and VFA_RS15335) or (VFA_RS15335 and unknown genes | -
GLYAT: glycine C-acetyltransferase | Acetyl-CoA + Glycine <=> L-2-amino-3-oxobutanoic acid + Coenzyme A | cytosol | 2.3.1.29 | VFA_RS11520 | -
THRD: L-threonine dehydrogenase | Nicotinamide adenine dinucleotide + L-threonine => L-2-amino-3-oxobutanoic acid + proton + Nicotinamide adenine dinucleotide - reduced | cytosol | 1.1.1.103 | (tdh or VFA_RS11515) or (tdh or VFA_RS11515) | -
THRD_L: L-Threonine Deaminase | L-threonine => 2-Oxobutanoate + Ammonium | cytosol | 4.3.1.19 | VFA_RS20365 | -
OCSERAL: O-carbamoyl-L-serine ammonia-lyase (decarboxylating; pyruvate-forming) | Water + proton + O-Carbamoyl-L-serine <=> Carbon dioxide + 2 Ammonium + Pyruvate | cytosol | - | FIU11_RS11015 or FIU11_RS07690 | -
SPTc: serine-pyruvate aminotransferase | Pyruvate + L-serine <=> L-alanine + 3-hydroxypyruvate | cytosol | 2.6.1.51 | (VFA_RS17080 or VFA_RS01065) and (VFA_RS01065 or VFA_RS17080) | -
GLYD: glycerate dehydrogenase | proton + 3-hydroxypyruvate + Nicotinamide adenine dinucleotide - reduced <=> D-glycerate + Nicotinamide adenine dinucleotide | cytosol | 1.1.1.29 | VFA_RS20055 or FIU11_RS00665 or VFA_RS20055 | -
GLYDy: Glycerate dehydrogenase (NADP) | proton + 3-hydroxypyruvate + Nicotinamide adenine dinucleotide phosphate - reduced <=> D-glycerate + Nicotinamide adenine dinucleotide phosphate | cytosol | 1.1.1.79, 1.1.1.81 | VFA_RS20055 or VFA_RS20055 | -
PGCDr: 3-Phospho-D-glycerateNAD+ 2-oxidoreductase | 3-Phospho-D-glycerate + Nicotinamide adenine dinucleotide <=> 3-phosphonatooxypyruvate(3-) + proton + Nicotinamide adenine dinucleotide - reduced | cytosol | 1.1.1.95 | VFA_RS21490 or VFA_RS18170 or VFA_RS11650 or serA or VFA_RS16675 | -
PSERT: Phosphoserine Transaminase | 3-phosphonatooxypyruvate(3-) + L-glutamate => 2-Oxoglutarate + O-Phospho-L-serine | cytosol | 2.6.1.52 | VFA_RS08765 | -
PSP_L: Phosphoserine Phosphatase (L-Serine) | Water + O-Phospho-L-serine => hydrogenphosphate + L-serine | cytosol | 3.1.3.3 | VFA_RS12580 or serB or VFA_RS22545 | -
GHMT2: glycine hydroxymethyltransferase | L-serine + 5,6,7,8-Tetrahydrofolate => Glycine + Water + 5,10-Methylenetetrahydrofolate | cytosol | - | VFA_RS00665 or FIU11_RS21750 or VFA_RS15340 or glyA | -
SERD_D: d_Serine deaminase | D-serine => Ammonium + Pyruvate | cytosol | 4.3.1.18 | VFA_RS14190 or dsdA | -